A KEGG organism pathway
Organism: Ancylobacter sp. TS-1 (Prokaryotes > Bacteria > Alphaproteobacteria > Ancylobacter)
The steps and any description are KEGG's general ones. This genome's genes are matched to them by orthology.

Reactions
- Phosphonoacetaldehyde => Acetaldehyde. Phosphonoacetaldehyde + H2O <=> Acetaldehyde + Orthophosphate (R00747, EC 3.11.1.1). Catalysed by phosphonoacetaldehyde hydrolase: GBB76_03300.
- Methylphosphonate => alpha-D-Ribose 1-methylphosphonate 5-triphosphate. ATP + Methylphosphonate <=> alpha-D-Ribose 1-methylphosphonate 5-triphosphate + Adenine (R10185, EC 2.7.8.37). Catalysed by alpha-D-ribose 1-methylphosphonate 5-triphosphate synthase subunit PhnL: phnL (GBB76_07260); alpha-D-ribose 1-methylphosphonate 5-triphosphate synthase subunit PhnI: GBB76_07275; alpha-D-ribose 1-methylphosphonate 5-triphosphate synthase subunit PhnH: phnH (GBB76_07280); alpha-D-ribose 1-methylphosphonate 5-triphosphate synthase subunit PhnG: phnG (GBB76_07285).
- alpha-D-Ribose 1-methylphosphonate 5-triphosphate => alpha-D-Ribose 1-methylphosphonate 5-phosphate. alpha-D-Ribose 1-methylphosphonate 5-triphosphate + H2O <=> alpha-D-Ribose 1-methylphosphonate 5-phosphate + Diphosphate (R10186, EC 3.6.1.63). Catalysed by alpha-D-ribose 1-methylphosphonate 5-triphosphate diphosphatase: GBB76_01090, GBB76_07255, GBB76_13530.
- alpha-D-Ribose 1,2-cyclic phosphate 5-phosphate => D-Ribose 1,5-bisphosphate. alpha-D-Ribose 1,2-cyclic phosphate 5-phosphate + H2O <=> D-Ribose 1,5-bisphosphate (R10205, EC 3.1.4.55). Catalysed by phosphoribosyl 1,2-cyclic phosphate phosphodiesterase: GBB76_04490.
- 2-Aminoethylphosphonate => Phosphonoacetaldehyde. 2-Aminoethylphosphonate + Pyruvate <=> Phosphonoacetaldehyde + L-Alanine (R04152, EC 2.6.1.37). Catalysed by 2-aminoethylphosphonate-pyruvate transaminase: GBB76_03290.

This pathway is Phosphonate and phosphinate metabolism - Ancylobacter sp. TS-1.
KEGG pathway anc00440
Class: Metabolism > Metabolism of other amino acids

Natural products containing carbon-phosphorous bonds, so-called C-P compounds, are derivatives of phosphonate and phosphinate with substitution of alkyl group for hydrogen of phosphorus-hydrogen bonds. C-P compounds have been found in many organisms, but only protists and bacteria, mostly Actinobacteria, have biosynthetic capacity. A common reaction in the biosynthetic pathway is C-P bond forming reaction from phosphoenolpyruvate (PEP) to phosphonopyruvate (PnPy) catalyzed by PEP phosphomutase. 2-Aminoethylphosphonate (AEP) is the most abundant C-P compound in the natural world. AEP derivatives include phosphonoprotein, phosphonoglycan, and phosphonolipid. Other known C-P compounds are bioactive substances used in medicine (antibiotics) and agriculture (herbicide) such as fosfomycin, FR-33289, rhizocticin, and bialaphos.
